Valine, leucine and isoleucine degradation in Pleurocapsa sp. PCC 7327
Subsystem of KBase model GCF_000317025.1, a genome-scale metabolic model of Pleurocapsa sp. PCC 7327. It holds 6 reactions and 4 genes.
The model file names no subsystems; reactions are grouped by the subsystem or pathway that their identifiers have in BiGG, VMH, KEGG or MetaCyc, so a group may be only a fragment of its pathway.

1. (2S,3S)-3-hydroxy-2-methylbutanoyl-CoA:NAD+ oxidoreductase, EC 1.1.1.178, 1.1.1.35
   NAD + 2-methyl-3-hydroxy-butyryl-CoA <-> NADH + H+ + 2-Methylacetoacetyl-CoA  (cytosol)
   Genes: PLE7327_RS14995

2. acetyl-CoA:propanoyl-CoA 2-C-acetyltransferase, EC 2.3.1.16, 2.3.1.9
   Acetyl-CoA + Propionyl-CoA <-> CoA + 2-Methylacetoacetyl-CoA  (cytosol)
   Genes: PLE7327_RS14990 and PLE7327_RS19290

3. L-Isoleucine:2-oxoglutarate aminotransferase, EC 2.6.1.42
   2-Oxoglutarate + L-Isoleucine <-> L-Glutamate + 3MOP  (cytosol)
   Genes: PLE7327_RS02605

4. L-Valine:2-oxoglutarate aminotransferase, EC 2.6.1.42, 2.6.1.6
   2-Oxoglutarate + L-Valine <-> L-Glutamate + 3-Methyl-2-oxobutanoate  (cytosol)
   Genes: PLE7327_RS02605

5. L-Leucine:2-oxoglutarate aminotransferase, EC 2.6.1.42, 2.6.1.6, 2.6.1.67
   2-Oxoglutarate + L-Leucine <-> L-Glutamate + 4MOP  (cytosol)
   Genes: PLE7327_RS02605

6. (2S,3S)-3-Hydroxy-2-methylbutanoyl-CoA hydro-liase, EC 4.2.1.17
   2-methyl-3-hydroxy-butyryl-CoA <-> H2O + Tiglyl-CoA  (cytosol)
   Genes: PLE7327_RS14995